Organism: Motiliproteus coralliicola. Proteins placed by automatic annotation (unreviewed entries).

Sub-pathway: L-serine from 3-phospho-D-glycerate
Step 1 of 3: phosphoglycerate dehydrogenase (EC 1.1.1.95); 2-oxoglutarate reductase (EC 1.1.1.399). Genes: DV711_14185 (A0A369WDR9), DV711_04690 (A0A369WWF5)
  (2R)-3-phosphoglycerate + NAD(+) = 3-phosphooxypyruvate + NADH + H(+) [RHEA:12641]
  (R)-2-hydroxyglutarate + NAD(+) = 2-oxoglutarate + NADH + H(+) [RHEA:49612]
Step 2 of 3: phosphoserine transaminase (EC 2.6.1.52). Genes: DV711_04695 (A0A369WZE4)
  O-phospho-L-serine + 2-oxoglutarate = 3-phosphooxypyruvate + L-glutamate [RHEA:14329]
  4-(phosphooxy)-L-threonine + 2-oxoglutarate = (R)-3-hydroxy-2-oxo-4-phosphooxybutanoate + L-glutamate [RHEA:16573]
Step 3 of 3: phosphoserine phosphatase (EC 3.1.3.3). Genes: serB (DV711_17500, A0A369WAW1)
  O-phospho-D-serine + H2O = D-serine + phosphate [RHEA:24873]
  O-phospho-L-serine + H2O = L-serine + phosphate [RHEA:21208]

Pathway: L-serine biosynthesis (amino-acid biosynthesis) in Motiliproteus coralliicola.
